Pathway: Arginine biosynthesis - Takifugu rubripes (torafugu)
KEGG pathway tru00220
Organism: Takifugu rubripes (torafugu) (Eukaryotes > Animals > Fishes > other Teleostei)
Projected from a reference pathway through KEGG orthologs, so not all of it need apply to this organism.
Class: Metabolism > Amino acid metabolism

Urea cycle (module M00029, complete in this genome)
(1) Ammonia => Carbamoyl phosphate. 2 ATP + Ammonia + CO2 + H2O <=> 2 ADP + Orthophosphate + Carbamoyl phosphate (R00149, EC 6.3.4.16). Catalysed by carbamoyl-phosphate synthase (ammonia): cps1 (101074466).
(2) Carbamoyl phosphate + L-Ornithine => L-Citrulline. Carbamoyl phosphate + L-Ornithine <=> Orthophosphate + L-Citrulline (R01398, EC 2.1.3.3). Catalysed by ornithine carbamoyltransferase: 101072009, 101077608.
(3) L-Citrulline + L-Aspartate => N-(L-Arginino)succinate. ATP + L-Citrulline + L-Aspartate <=> AMP + Diphosphate + N-(L-Arginino)succinate (R01954, EC 6.3.4.5). Catalysed by argininosuccinate synthase: ass1 (101075810).
(4) N-(L-Arginino)succinate => L-Arginine + Fumarate. N-(L-Arginino)succinate <=> Fumarate + L-Arginine (R01086, EC 4.3.2.1). Catalysed by argininosuccinate lyase: asl (101064485).
(5) L-Arginine => L-Ornithine + Urea. L-Arginine + H2O <=> L-Ornithine + Urea (R00551, EC 3.5.3.1). Catalysed by arginase: arg2 (101070711), arg1 (101071490).

Ornithine-ammonia cycle (module M00978, partly present)
(1) Ammonia => L-Glutamine. ATP + L-Glutamate + Ammonia <=> ADP + Orthophosphate + L-Glutamine (R00253, EC 6.3.1.2). Catalysed by glutamine synthetase: 101071091, 101073641, 115247848.
(2) L-Glutamine => Carbamoyl phosphate. 2 ATP + L-Glutamine + HCO3- + H2O <=> 2 ADP + Orthophosphate + L-Glutamate + Carbamoyl phosphate (R00575, EC 6.3.5.5). Catalysed by carbamoyl-phosphate synthase / aspartate carbamoyltransferase / dihydroorotase: cad (101071903).
(3) Carbamoyl phosphate => L-Citrulline. Reaction R01398 (101072009, 101077608), as in step 2 of module M00029.
(4) L-Citrulline => N-(L-Arginino)succinate. Reaction R01954 (ass1), as in step 3 of module M00029.
(5) N-(L-Arginino)succinate => L-Arginine. Reaction R01086 (asl), as in step 4 of module M00029.
(6) L-Arginine => CO2 + Ammonia. Reaction R13308. No gene is listed for this step.

Further reactions
* L-Glutamate => N-Acetyl-L-glutamate. Acetyl-CoA + L-Glutamate <=> CoA + N-Acetyl-L-glutamate (R00259, EC 2.3.1.1). Catalysed by N-acetylglutamate synthase: nags (101068816).
* N-Acetylornithine => L-Ornithine. N-Acetylornithine + H2O <=> Acetate + L-Ornithine (R00669, EC 3.5.1.14). Catalysed by aminoacylase: acy1 (101072726).
* L-Glutamate <=> Ammonia. L-Glutamate + NAD+ + H2O <=> 2-Oxoglutarate + Ammonia + NADH + H+ (R00243, EC 1.4.1.3). Catalysed by glutamate dehydrogenase (NAD(P)+): glud1b (101072881).
* L-Glutamate <=> Ammonia. L-Glutamate + NADP+ + H2O <=> 2-Oxoglutarate + Ammonia + NADPH + H+ (R00248, EC 1.4.1.3). Catalysed by glutamate dehydrogenase (NAD(P)+): glud1b.
* L-Arginine <=> L-Citrulline. 2 L-Arginine + 4 Oxygen + 3 NADPH + 3 H+ <=> 2 Nitric oxide + 2 L-Citrulline + 3 NADP+ + 4 H2O (R00557, EC 1.14.13.39). Catalysed by nitric-oxide synthase, brain: nos1 (101066909).
* L-Glutamine => Ammonia. L-Glutamine + H2O <=> L-Glutamate + Ammonia (R00256, EC 3.5.1.2, 6.3.5.5). Catalysed by glutaminase: glsa (101068604), gls2a (101078228), glsb (101079876), glsl (105416912); carbamoyl-phosphate synthase / aspartate carbamoyltransferase / dihydroorotase: cad.
* 2-Oxoglutarate => L-Glutamate. L-Alanine + 2-Oxoglutarate <=> Pyruvate + L-Glutamate (R00258, EC 2.6.1.2). Catalysed by alanine transaminase: si:ch211-217a12.1 (101068386), 101070844, gpt (101078271), 101079940, 115248481.
* 2-Oxoglutarate => L-Glutamate. L-Aspartate + 2-Oxoglutarate <=> Oxaloacetate + L-Glutamate (R00355, EC 2.6.1.1). Catalysed by aspartate aminotransferase, cytoplasmic: got1 (101067450), 101072642; aspartate aminotransferase, mitochondrial: got2 (101061054).

Modules complete in this genome
* Urea cycle (M00029)
* Arginine biosynthesis, ornithine => arginine (M00844)
